MapMan bin: Phytohormone action > ethylene > perception and signal transduction > receptor regulatory factor (TRP1)
Species: Aquilegia oxysepala
Database: MapMan bin assignment (PLAZA 5.0)
Identifier: 11.5.2.3
Parent bin: Phytohormone action > ethylene > perception and signal transduction

Genes assigned to this bin (2):
- Aqoxy3G01561
- Aqoxy4G03046
